A KEGG organism pathway
Organism: Iamia majanohamensis (Prokaryotes > Bacteria > Actinomycetota > Iamia)
Derived from the reference map by orthology, which does not show that the pathway is active here.

## Reaction sequence 1
Step 1: UMP <=> UDP. ATP + UMP <=> ADP + UDP (R00158, EC 2.7.4.22). Catalysed by uridylate kinase: pyrH (PO878_13060).
Step 2: UDP <=> UTP. ATP + UDP <=> ADP + UTP (R00156, EC 2.7.4.6). Catalysed by nucleoside-diphosphate kinase: ndk (PO878_08955).
Step 3: UTP => CTP. ATP + UTP + Ammonia <=> ADP + Orthophosphate + CTP (R00571, EC 6.3.4.2). Catalysed by CTP synthase: PO878_10405. Alternatively: ATP + UTP + L-Glutamine + H2O <=> ADP + Orthophosphate + CTP + L-Glutamate (R00573, EC 6.3.4.2). Catalysed by CTP synthase: PO878_10405.
Step 4: CTP <=> CDP. ATP + CDP <=> ADP + CTP (R00570, EC 2.7.4.6). Catalysed by nucleoside-diphosphate kinase: ndk.

## Reaction sequence 2
Step 1: L-Glutamine => Carbamoyl phosphate. 2 ATP + L-Glutamine + HCO3- + H2O <=> 2 ADP + Orthophosphate + L-Glutamate + Carbamoyl phosphate (R00575, EC 6.3.5.5). Catalysed by carbamoyl-phosphate synthase large subunit: carB (PO878_11670); carbamoyl-phosphate synthase small subunit: carA (PO878_11675).
Step 2: Carbamoyl phosphate => N-Carbamoyl-L-aspartate. Carbamoyl phosphate + L-Aspartate <=> Orthophosphate + N-Carbamoyl-L-aspartate (R01397, EC 2.1.3.2). Catalysed by aspartate carbamoyltransferase catalytic subunit: PO878_11690.
Step 3: N-Carbamoyl-L-aspartate <=> (S)-Dihydroorotate. (S)-Dihydroorotate + H2O <=> N-Carbamoyl-L-aspartate (R01993, EC 3.5.2.3). Catalysed by dihydroorotase: PO878_02865, PO878_11685.
Step 4: (S)-Dihydroorotate <=> Orotate. (S)-Dihydroorotate + NAD+ <=> Orotate + H+ + NADH (R01869, EC 1.3.1.14). Catalysed by dihydroorotate dehydrogenase (NAD+) catalytic subunit: PO878_11665.
Step 5: Orotate + 5-Phospho-alpha-D-ribose 1-diphosphate <=> Orotidine 5'-phosphate. Orotidine 5'-phosphate + Diphosphate <=> Orotate + 5-Phospho-alpha-D-ribose 1-diphosphate (R01870, EC 2.4.2.10). Catalysed by orotate phosphoribosyltransferase: pyrE (PO878_01065).
Step 6: Orotidine 5'-phosphate => UMP. Orotidine 5'-phosphate <=> UMP + CO2 (R00965, EC 4.1.1.23). Catalysed by orotidine-5'-phosphate decarboxylase: pyrF (PO878_11660).

## Reaction sequence 3 (genes listed for only part of it)
Step 1: Uracil <=> 5,6-Dihydrouracil. Reaction R00978 or R00977. No gene is listed for this step.
Step 2: 5,6-Dihydrouracil <=> 3-Ureidopropionate. 5,6-Dihydrouracil + H2O <=> 3-Ureidopropionate (R02269, EC 3.5.2.2). Catalysed by dihydropyrimidinase: hydA (PO878_02960).
Step 3: 3-Ureidopropionate => beta-Alanine. 3-Ureidopropionate + H2O <=> beta-Alanine + CO2 + Ammonia (R00905, EC 3.5.1.6). Catalysed by beta-ureidopropionase / N-carbamoyl-L-amino-acid hydrolase: PO878_02830.
Step 4: New starting compound: Thymine <=> (R)-5,6-Dihydrothymine. Reaction R01415 or R11026. No gene is listed for this step.
Step 5: (R)-5,6-Dihydrothymine <=> (R)-3-Ureidoisobutyrate. (R)-5,6-Dihydrothymine + H2O <=> (R)-3-Ureidoisobutyrate (R03055, EC 3.5.2.2). Catalysed by dihydropyrimidinase: hydA.
Step 6: (R)-3-Ureidoisobutyrate => (R)-3-Amino-2-methylpropanoate. (R)-3-Ureidoisobutyrate + H2O <=> (R)-3-Amino-2-methylpropanoate + CO2 + Ammonia (R04666, EC 3.5.1.6). Catalysed by beta-ureidopropionase / N-carbamoyl-L-amino-acid hydrolase: PO878_02830.

## Reaction sequence 4
Step 1: ADP => dADP. dADP + Thioredoxin disulfide + H2O <=> Thioredoxin + ADP (R02017, EC 1.17.4.1). Catalysed by ribonucleoside-diphosphate reductase alpha chain: PO878_12620.
Step 2: dADP => dATP. ATP + dADP <=> ADP + dATP (R01137, EC 2.7.4.6). Catalysed by nucleoside-diphosphate kinase: ndk.
Step 3: New starting compound: GDP => dGDP. dGDP + Thioredoxin disulfide + H2O <=> GDP + Thioredoxin (R02019, EC 1.17.4.1). Catalysed by ribonucleoside-diphosphate reductase alpha chain: PO878_12620.
Step 4: dGDP => dGTP. ATP + dGDP <=> ADP + dGTP (R01857, EC 2.7.4.6). Catalysed by nucleoside-diphosphate kinase: ndk.
Step 5: New starting compound: CDP => dCDP. dCDP + Thioredoxin disulfide + H2O <=> Thioredoxin + CDP (R02024, EC 1.17.4.1). Catalysed by ribonucleoside-diphosphate reductase alpha chain: PO878_12620.
Step 6: dCDP <=> dCTP. ATP + dCDP <=> ADP + dCTP (R02326, EC 2.7.4.6). Catalysed by nucleoside-diphosphate kinase: ndk.
Step 7: New starting compound: UDP => dUDP. dUDP + Thioredoxin disulfide + H2O <=> Thioredoxin + UDP (R02018, EC 1.17.4.1). Catalysed by ribonucleoside-diphosphate reductase alpha chain: PO878_12620.
Step 8: dUDP <=> dUTP. ATP + dUDP <=> ADP + dUTP (R02331, EC 2.7.4.6). Catalysed by nucleoside-diphosphate kinase: ndk.

## Further reactions
  dUTP => dUMP. dUTP + H2O <=> dUMP + Diphosphate (R02100, EC 3.6.1.23). Catalysed by dUTP diphosphatase: dut (PO878_01125).
  dTDP <=> dTTP. ATP + dTDP <=> ADP + dTTP (R02093, EC 2.7.4.6). Catalysed by nucleoside-diphosphate kinase: ndk.
  Uracil => UMP. UMP + Diphosphate <=> Uracil + 5-Phospho-alpha-D-ribose 1-diphosphate (R00966, EC 2.4.2.9). Catalysed by uracil phosphoribosyltransferase: upp (PO878_14280); pyrimidine operon attenuation protein / uracil phosphoribosyltransferase: pyrR (PO878_11695).
  UMP => Uridine. UMP + H2O <=> Uridine + Orthophosphate (R00963, EC 3.1.3.5). Catalysed by 5'/3'-nucleotidase: PO878_02225.
  Uracil <=> Pseudouridine 5'-phosphate. Uracil + D-Ribose 5-phosphate <=> Pseudouridine 5'-phosphate + H2O (R01055, EC 4.2.1.70). Catalysed by pseudouridylate synthase: PO878_19855.
  dUMP => Deoxyuridine. dUMP + H2O <=> Deoxyuridine + Orthophosphate (R02102, EC 3.1.3.5). Catalysed by 5'/3'-nucleotidase: PO878_02225.
  Deoxyuridine => dUMP. ATP + Deoxyuridine <=> ADP + dUMP (R02099, EC 2.7.1.21). Catalysed by thymidine kinase: PO878_10575.
  Deoxyuridine <=> Uracil. Deoxyuridine + Orthophosphate <=> Uracil + 2-Deoxy-D-ribose 1-phosphate (R02484, EC 2.4.2.4). Catalysed by thymidine phosphorylase: PO878_08180.
  dTMP => Thymidine. dTMP + H2O <=> Thymidine + Orthophosphate (R01569, EC 3.1.3.5). Catalysed by 5'/3'-nucleotidase: PO878_02225.
  Thymidine => dTMP. ATP + Thymidine <=> ADP + dTMP (R01567, EC 2.7.1.21). Catalysed by thymidine kinase: PO878_10575.
  Thymidine <=> Thymine + 2-Deoxy-D-ribose 1-phosphate. Thymidine + Orthophosphate <=> Thymine + 2-Deoxy-D-ribose 1-phosphate (R01570, EC 2.4.2.4). Catalysed by thymidine phosphorylase: PO878_08180.
  dTTP => dTMP. dTTP + H2O <=> dTMP + Diphosphate (R11323, EC 3.6.1.-). Catalysed by nucleoside triphosphate pyrophosphatase: PO878_01460.
  UTP => UMP. UTP + H2O <=> UMP + Diphosphate (R00662, EC 3.6.1.-). Catalysed by nucleoside triphosphate pyrophosphatase: PO878_01460.
  CTP => CMP. CTP + H2O <=> CMP + Diphosphate (R00515, EC 3.6.1.-). Catalysed by nucleoside triphosphate pyrophosphatase: PO878_01460.
  CMP => Cytidine. CMP + H2O <=> Cytidine + Orthophosphate (R00511, EC 3.1.3.5). Catalysed by 5'/3'-nucleotidase: PO878_02225.
  CMP <=> CDP. ATP + CMP <=> ADP + CDP (R00512, EC 2.7.4.25). Catalysed by CMP/dCMP kinase: cmk (PO878_10465), PO878_11650.
  dCMP => Deoxycytidine. dCMP + H2O <=> Deoxycytidine + Orthophosphate (R01664, EC 3.1.3.5). Catalysed by 5'/3'-nucleotidase: PO878_02225.
  dCMP <=> dCDP. ATP + dCMP <=> ADP + dCDP (R01665, EC 2.7.4.25). Catalysed by CMP/dCMP kinase: cmk, PO878_11650.
  2'-Deoxy-5-hydroxymethylcytidine-5'-diphosphate => 2'-Deoxy-5-hydroxymethylcytidine-5'-triphosphate. 2'-Deoxy-5-hydroxymethylcytidine-5'-diphosphate + ATP <=> 2'-Deoxy-5-hydroxymethylcytidine-5'-triphosphate + ADP (R00139, EC 2.7.4.6). Catalysed by nucleoside-diphosphate kinase: ndk.
  Deoxycytidine => Deoxyuridine. Deoxycytidine + H2O <=> Deoxyuridine + Ammonia (R02485, EC 3.5.4.5). Catalysed by cytidine deaminase: PO878_08185.
  dCTP => dUTP. dCTP + H2O <=> dUTP + Ammonia (R02325, EC 3.5.4.13). Catalysed by dCTP deaminase: dcd (PO878_00775).
  Cytidine => Uridine. Cytidine + H2O <=> Uridine + Ammonia (R01878, EC 3.5.4.5). Catalysed by cytidine deaminase: PO878_08185.
  3'-UMP => Uridine. 3'-UMP + H2O <=> Uridine + Orthophosphate (R01877, EC 3.1.3.6). Catalysed by 5'/3'-nucleotidase: PO878_02225.
  3'-CMP => Cytidine. 3'-CMP + H2O <=> Cytidine + Orthophosphate (R02370, EC 3.1.3.6). Catalysed by 5'/3'-nucleotidase: PO878_02225.

Name of this pathway: Pyrimidine metabolism - Iamia majanohamensis
KEGG pathway ima00240
Class: Metabolism > Nucleotide metabolism

## Modules complete in this genome
  Pyrimidine ribonucleotide biosynthesis, UMP => UDP/UTP,CDP/CTP (M00052)
